Organism: Pisum sativum
Source: MapMan bin assignment (PLAZA 5.0)

Genes assigned to this bin (1):
- Psat3g117200

MapMan bin: Solute transport > carrier-mediated transport > ZIP family > metal cation transporter (ZIP13)
Identifier: 24.2.11.2
Parent bin: Solute transport > carrier-mediated transport > ZIP family
